# Photosynthesis > photophosphorylation > photosystem II > repair and reassembly cycle > protease (FtsH1/5)

Organism: Glycine max
Source: MapMan bin assignment (MapMan store resource 533)

Genes assigned to this bin (2):
- LOC100803824 (ATP-dependent zinc metalloprotease FTSH, chloroplastic-like)
- LOC100807408 (ATP-dependent zinc metalloprotease FTSH, chloroplastic)

Identifier: 1.1.1.4.1
Parent bin: Photosynthesis > photophosphorylation > photosystem II > repair and reassembly cycle
